Organism: Saccharothrix espanaensis DSM 44229. Proteins placed by automatic annotation (unreviewed entries).

Other members. Genes: gtuS39-1 (BN6_06920, K0JNZ0)

Pathway: protein glycosylation (protein modification) in Saccharothrix espanaensis DSM 44229.
